Alpha-ribazole biosynthesis in Micromonospora pallida

Class: Nucleoside biosynthesis. Proteins placed by automatic annotation (unreviewed entries).

Sub-pathway: alpha-ribazole from 5,6-dimethylbenzimidazole
Step 1 of 2: nicotinate-nucleotide--dimethylbenzimidazole phosphoribosyltransferase (EC 2.4.2.21). Genes: cobT (GA0074692_6468, A0A1C6TJ22)
  5,6-dimethylbenzimidazole + nicotinate beta-D-ribonucleotide = alpha-ribazole 5'-phosphate + nicotinate + H(+) [RHEA:11196]
